A KEGG organism pathway
Organism: Paraburkholderia fungorum (Prokaryotes > Bacteria > Betaproteobacteria > Paraburkholderia)
Projected from a reference pathway through KEGG orthologs, so not all of it need apply to this organism.

Reaction sequence 1:
1. Sulfate <=> Adenylyl sulfate. ATP + Sulfate <=> Diphosphate + Adenylyl sulfate (R00529, EC 2.7.7.4). Catalysed by sulfate adenylyltransferase subunit 1: cysN (OI25_752); sulfate adenylyltransferase subunit 2: OI25_753.
2. Adenylyl sulfate => 3'-Phosphoadenylyl sulfate. ATP + Adenylyl sulfate <=> ADP + 3'-Phosphoadenylyl sulfate (R00509, EC 2.7.1.25). Catalysed by adenylylsulfate kinase: cysC (OI25_3777), cysC (OI25_850).
3. 3'-Phosphoadenylyl sulfate => Sulfite. Thioredoxin + 3'-Phosphoadenylyl sulfate <=> Thioredoxin disulfide + Sulfite + Adenosine 3',5'-bisphosphate (R02021, EC 1.8.4.8). Catalysed by phosphoadenosine phosphosulfate reductase: OI25_754.
4. Sulfite <=> Hydrogen sulfide. Hydrogen sulfide + 3 NADP+ + 3 H2O <=> Sulfite + 3 NADPH + 3 H+ (R00858, EC 1.8.1.2). Catalysed by sulfite reductase (NADPH) flavoprotein alpha-component: OI25_3587; sulfite reductase (NADPH) hemoprotein beta-component: OI25_756.

Reaction sequence 2 (genes listed for only part of it):
1. S,S-Dimethyl-beta-propiothetin => 3-(Methylthio)propanoate. Reaction R10333. No gene is listed for this step.
2. 3-(Methylthio)propanoate => 3-(Methylthio)propanoyl-CoA. ATP + 3-(Methylthio)propanoate + CoA <=> AMP + Diphosphate + 3-(Methylthio)propanoyl-CoA (R10820, EC 6.2.1.44). Catalysed by 3-(methylthio)propionyl---CoA ligase: OI25_3524, OI25_4843, OI25_5226.
3. 3-(Methylthio)propanoyl-CoA => 3-(Methylthio)acryloyl-CoA. 3-(Methylthio)propanoyl-CoA + Acceptor <=> 3-(Methylthio)acryloyl-CoA + Reduced acceptor (R11130, EC 1.3.99.41). Catalysed by 3-(methylsulfanyl)propanoyl-CoA dehydrogenase: OI25_1050, OI25_2437.
4. 3-(Methylthio)acryloyl-CoA => Methanethiol + Acetaldehyde. Reaction R10936. No gene is listed for this step.

Further reactions:
L-Serine => O-Acetyl-L-serine. L-Serine + Acetyl-CoA <=> O-Acetyl-L-serine + CoA (R00586, EC 2.3.1.30). Catalysed by serine O-acetyltransferase: OI25_105, cysE (OI25_2968), OI25_4552, OI25_6311.
Thiosulfate => Tetrathionate. 2 Thiosulfate + 2 Ferricytochrome c <=> Tetrathionate + 2 Ferrocytochrome c (R00029, EC 1.8.2.2). Catalysed by thiosulfate dehydrogenase: OI25_7871, OI25_7892, OI25_7931.
Thiosulfate => Sulfate. Thiosulfate + 5 H2O + 8 Ferricytochrome c <=> 2 Sulfate + 8 Ferrocytochrome c + 10 H+ (R10151). Catalysed by sulfane dehydrogenase subunit SoxC: OI25_52; S-disulfanyl-L-cysteine oxidoreductase SoxD: OI25_51.
Sulfate <=> Adenylyl sulfate. ADP + Sulfate <=> Orthophosphate + Adenylyl sulfate (R00530, EC 2.7.7.5). Catalysed by sulfate adenylyltransferase (ADP) / ATP adenylyltransferase: OI25_6142.
O-Succinyl-L-homoserine + Hydrogen sulfide => Succinate + L-Homocysteine. O-Succinyl-L-homoserine + Hydrogen sulfide <=> L-Homocysteine + Succinate (R01288, EC 2.5.1.-). Catalysed by O-succinylhomoserine sulfhydrylase: metZ (OI25_5290).
Hydrogen sulfide => Polysulfide. n Hydrogen sulfide + n Quinone <=> Polysulfide + n Hydroquinone (R10152, EC 1.8.5.4). Catalysed by sulfide:quinone oxidoreductase: OI25_7503, OI25_7881.
Sulfite => Sulfate. Sulfite + Quinone + H2O <=> Sulfate + Hydroquinone (R11487, EC 1.8.5.6). Catalysed by sulfite dehydrogenase (quinone) subunit SoeA: OI25_4145; sulfite dehydrogenase (quinone) subunit SoeB: OI25_4144; sulfite dehydrogenase (quinone) subunit SoeC: OI25_4143, OI25_7410.
Methanethiol => Hydrogen sulfide. Methanethiol + Oxygen + H2O <=> Hydrogen sulfide + Formaldehyde + Hydrogen peroxide (R01851, EC 1.8.3.4). Catalysed by methanethiol oxidase: OI25_3938.
Thiosulfate => Sulfite. Thiosulfate + Cyanide ion <=> Sulfite + Thiocyanate (R01931, EC 2.8.1.1). Catalysed by thiosulfate/3-mercaptopyruvate sulfurtransferase: OI25_5242.
L-Homoserine => O-Succinyl-L-homoserine. Succinyl-CoA + L-Homoserine <=> CoA + O-Succinyl-L-homoserine (R01777, EC 2.3.1.46). Catalysed by homoserine O-acetyltransferase/O-succinyltransferase: metX (OI25_1360), OI25_6086.
Alkanesulfonate => Sulfite. Alkanesulfonate + Reduced FMN + Oxygen <=> Aldehyde + FMN + Sulfite + H2O (R07210, EC 1.14.14.5). Catalysed by FMN reductase: OI25_6814; alkanesulfonate monooxygenase: OI25_177, ssuD (OI25_3790), OI25_6731, OI25_7071.
Methanesulfonic acid => Sulfite. Methanesulfonic acid + Reduced FMN + Oxygen <=> FMN + Sulfite + H2O + Formaldehyde (R10206, EC 1.14.14.34, 1.14.14.5). Catalysed by FMN reductase: OI25_6814; alkanesulfonate monooxygenase: OI25_177, ssuD, OI25_6731, OI25_7071.

Other genes on the map:
OI25_1247: sulfate ABC transporter, sulfate-binding family protein [K02048]
OI25_3321: sulfate ABC transporter, sulfate-binding family protein [K23163]
cysT (OI25_3322): sulfate ABC transporter, permease protein CysT [K02046]
cysW (OI25_3323): sulfate ABC transporter, permease protein CysW [K02047]
cysA (OI25_3324): sulfate ABC transporter, ATP-binding family protein [K02045; EC 7.3.2.3]
tauA (OI25_1197): taurine ABC transporter, periplasmic binding protein [K15551]
tauA (OI25_4380): taurine ABC transporter, periplasmic binding protein [K15551]
OI25_1195: binding--dependent transport system inner membrane component family protein [K15552]
OI25_4382: binding--dependent transport system inner membrane component family protein [K15552]
OI25_1196: ABC transporter family protein [K10831; EC 7.6.2.7]
OI25_4381: ABC transporter family protein [K10831; EC 7.6.2.7]
OI25_171: ABC transporter, substrate-binding, aliphatic sulfonates family protein [K15553]
OI25_175: ABC transporter, substrate-binding, aliphatic sulfonates family protein [K15553]
OI25_3378: bacterial extracellular solute-binding s, 3 family protein [K15553]
OI25_3734: ABC transporter, substrate-binding, aliphatic sulfonates family protein [K15553]
OI25_3941: NMT1-like family protein [K15553]
OI25_3945: ABC transporter, substrate-binding, aliphatic sulfonates family protein [K15553]
OI25_4230: ABC transporter, substrate-binding, aliphatic sulfonates family protein [K15553]
OI25_53: NMT1-like family protein [K15553]
OI25_5458: ABC transporter, substrate-binding, aliphatic sulfonates family protein [K15553]
OI25_6203: bacterial extracellular solute-binding s, 3 family protein [K15553]
OI25_64: bacterial extracellular solute-binding s, 3 family protein [K15553]
OI25_6729: NMT1-like family protein [K15553]
OI25_7072: ABC transporter, substrate-binding, aliphatic sulfonates family protein [K15553]
OI25_7664: bacterial extracellular solute-binding s, 3 family protein [K15553]
OI25_97: bacterial extracellular solute-binding s, 3 family protein [K15553]
OI25_3380: binding--dependent transport system inner membrane component family protein [K15554]
OI25_3735: binding--dependent transport system inner membrane component family protein [K15554]
OI25_3789: binding--dependent transport system inner membrane component family protein [K15554]
OI25_3939: binding--dependent transport system inner membrane component family protein [K15554]
OI25_55: binding--dependent transport system inner membrane component family protein [K15554]
OI25_6201: binding--dependent transport system inner membrane component family protein [K15554]
OI25_65: binding--dependent transport system inner membrane component family protein [K15554]
OI25_66: binding--dependent transport system inner membrane component family protein [K15554]
OI25_6726: binding--dependent transport system inner membrane component family protein [K15554]
OI25_6728: binding--dependent transport system inner membrane component family protein [K15554]
OI25_7662: binding--dependent transport system inner membrane component family protein [K15554]
OI25_98: binding--dependent transport system inner membrane component family protein [K15554]
OI25_3379: ABC transporter family protein [K15555; EC 7.6.2.14]
OI25_3736: ABC transporter family protein [K15555; EC 7.6.2.14]
OI25_3788: ABC transporter family protein [K15555; EC 7.6.2.14]
OI25_3940: ABC transporter family protein [K15555; EC 7.6.2.14]
OI25_54: ABC transporter family protein [K15555; EC 7.6.2.14]
OI25_6202: ABC transporter family protein [K15555; EC 7.6.2.14]
OI25_67: ABC transporter family protein [K15555; EC 7.6.2.14]
OI25_7663: ABC transporter family protein [K15555; EC 7.6.2.14]
OI25_99: ABC transporter family protein [K15555; EC 7.6.2.14]

The pathway described above: Sulfur metabolism - Paraburkholderia fungorum
KEGG pathway bfn00920
Class: Metabolism > Energy metabolism

Sulfur is an essential element for life and the metabolism of organic sulfur compounds plays an important role in the global sulfur cycle. Sulfur occurs in various oxidation states ranging from +6 in sulfate to -2 in sulfide (H2S). Sulfate reduction can occur in both an energy consuming assimilatory pathway and an energy producing dissimilatory pathway. The assimilatory pathway, which is found in a wide range of organisms, produces reduced sulfur compounds for the biosynthesis of S-containing amino acids and does not lead to direct excretion of sulfide. In the dissimilatory pathway, which is restricted to obligatory anaerobic bacterial and archaeal lineages, sulfate (or sulfur) is the terminal electron acceptor of the respiratory chain producing large quantities of inorganic sulfide. Both pathways start from the activation of sulfate by reaction with ATP to form adenylyl sulfate (APS). In the assimilatory pathway APS is converted to 3'-phosphoadenylyl sulfate (PAPS) and then reduced to sulfite, and sulfite is further reduced to sulfide by the assimilatory sulfite reductase. In the dissimilatory pathway APS is directly reduced to sulfite, and sulfite is further reduced to sulfide by the dissimilatory sulfite reductase. The capacity for oxidation of sulfur is quite widespread among bacteria and archaea, comprising phototrophs and chemolithoautotrophs. The SOX (sulfur-oxidation) system is a well-known sulfur oxidation pathway and is found in both photosynthetic and non-photosynthetic sulfur-oxidizing bacteria. Green sulfur bacteria and purple sulfur bacteria carry out anoxygenic photosynthesis with reduced sulfur compounds such as sulfide and elemental sulfur, as well as thiosulfate (in some species with the SOX system), as the electron donor for photoautotrophic growth. In some chemolithoautotrophic sulfur oxidizers (such as Thiobacillus denitrificans), it has been suggested that dissimilatory sulfur reduction enzymes operate in the reverse direction, forming a sulfur oxidation pathway from sulfite to APS and then to sulfate.

Modules complete in this genome:
Assimilatory sulfate reduction, sulfate => H2S (M00176)
